# Redox homeostasis > ascorbate-based redox regulation > ascorbate metabolism > L-gulose and D-gluconorate biosynthesis pathways

Organism: Solanum lycopersicum
Source: MapMan bin assignment (PLAZA 5.0)

Redox homeostasis > ascorbate-based redox regulation > ascorbate metabolism > L-gulose and D-gluconorate biosynthesis pathways > L-gulono-1,4-lactone oxidase (GULLO) (2):
LOC101256030 LOC101261840

Identifier: 10.5.6.2
Parent bin: Redox homeostasis > ascorbate-based redox regulation > ascorbate metabolism
Child terms with annotated genes: Redox homeostasis > ascorbate-based redox regulation > ascorbate metabolism > L-gulose and D-gluconorate biosynthesis pathways > L-gulono-1,4-lactone oxidase (GULLO) (2)
